GA12 biosynthesis

Organism: Rosa multiflora
Source: RmultifloraCyc enzyme list, placed on PMN pathways by enzyme name (computationally predicted pathway/genome database)

Identifier: PWY-5034
Synonyms: gibberellin A12 biosynthesis
Pathway class: Gibberellin and Gibberellin Precursor Biosynthesis
Part of: superpathway of gibberellin GA12 biosynthesis
Linked pathways: gibberellin A12 -> gibberellin biosynthesis I (non C-3, non C-13 hydroxylation) -> gibberellin biosynthesis II (early C-3 hydroxylation) -> gibberellin biosynthesis III (early C-13 hydroxylation); ent-kaurene -> ent-kaurene biosynthesis I
Evidence in the reference record: experimental
References: PMID 12805613

Summary (from the reference record of this pathway):
General information: The conversion of ent-kaurene into GA12 is the second step in the gibberellin biosynthesis pathway. In higher plants, this process occurs in the endoplasmic reticulum. This conversion requires six oxidation steps performed by two multifunctional enzymes: ent-kaurene oxidase, a membrane-associated cytochrome P450 monooxygenase and ent-kaurenoic acid oxidase another P450. The former catalyzes the sequential oxidation of the C-19 methyl group of ent-kaurene via the alcohol and the aldehyde to the carboxylic acid ent-kaurenoic acid; the latter catalyzes the triple oxidation of ent-kaurenoic acid first on C-7, then on C-6 (this step involves the contraction of ring B from six C atoms to five, thereby transforming the ent-kaurane carbon skeleton to the ent-gibberellane structure) and C-7 again to form GA12. GA12 is a branch point gibberellin in higher plants, further undergoing various oxidations and cyclizations to form the whole spectrum of gibberellins.

Reaction steps:
1. H+ + ent-kaurene + dioxygen + NADPH => H2O + NADP+ + ent-kaurenol (EC 1.14.13.78; 1.14.13.78-RXN)
   enzyme: ent-kaur-16-ene oxidase, encoded by RMU_SC0031199.1_G000002, RMU_SC0008023.1_G000002, RMU_SC0008233.1_G000004, RMU_CO8283971.1_G000001, RMU_SC0010665.1_G000001
2. ent-kaurenol + NADPH + H+ + dioxygen => ent-kaurenal + NADP+ + 2 H2O (EC 1.14.13.78; RXN-5242)
   enzyme: ent-kaurenol 19-dehydrogenase, encoded by RMU_SC0031199.1_G000002, RMU_SC0008023.1_G000002, RMU_SC0008233.1_G000004, RMU_CO8283971.1_G000001, RMU_SC0010665.1_G000001
3. ent-kaurenal + NADPH + dioxygen => ent-kaur-16-en-19-oate + NADP+ + H2O (EC 1.14.13.78; RXN-7580)
   enzyme: ent-kaurenal 19-hydroxylase, encoded by RMU_SC0031199.1_G000002, RMU_SC0008023.1_G000002, RMU_SC0008233.1_G000004, RMU_CO8283971.1_G000001, RMU_SC0010665.1_G000001
4. H+ + ent-kaur-16-en-19-oate + dioxygen + NADPH => ent-7α-hydroxykaur-16-en-19-oate + H2O + NADP+ (EC 1.14.13.79; 1.14.13.79-RXN)
   enzyme: ent-kaurenoate monooxygenase, encoded by RMU_CO8489367.1_G000001, RMU_SC0000047.1_G000011, RMU_SC0000047.1_G000014, RMU_SC0005690.1_G000006, RMU_SC0006136.1_G000001, RMU_SC0000837.1_G000081, RMU_SC0022318.1_G000002, RMU_SC0029225.1_G000001, RMU_SC0001659.1_G000026, RMU_CO7985212.1_G000001, RMU_CO8157436.1_G000001, RMU_SC0003322.1_G000007, RMU_SC0003465.1_G000044, RMU_SSC0000190.1_G000009, RMU_CO8441413.1_G000001, RMU_CO8467185.1_G000001
5. ent-7α-hydroxykaur-16-en-19-oate + NADPH + H+ + dioxygen => gibberellin A12-aldehyde + NADP+ + 2 H2O (EC 1.14.13.79; RXN1F-160)
   no enzyme is linked to this step in the database
6. gibberellin A12-aldehyde + NADPH + dioxygen => gibberellin A12 + NADP+ + H2O (EC 1.14.13.79; RXN1F-161)
   enzyme: GA12-aldehyde monooxygenase, encoded by RMU_CO8489367.1_G000001, RMU_SC0000047.1_G000011, RMU_SC0000047.1_G000014, RMU_SC0005690.1_G000006, RMU_SC0006136.1_G000001, RMU_SC0000837.1_G000081, RMU_SC0022318.1_G000002, RMU_SC0029225.1_G000001, RMU_SC0001659.1_G000026, RMU_CO7985212.1_G000001, RMU_CO8157436.1_G000001, RMU_SC0003322.1_G000007, RMU_SC0003465.1_G000044, RMU_SSC0000190.1_G000009, RMU_CO8441413.1_G000001, RMU_CO8467185.1_G000001

Genes (21): RMU_SC0031199.1_G000002, RMU_SC0008023.1_G000002, RMU_SC0008233.1_G000004, RMU_CO8283971.1_G000001, RMU_SC0010665.1_G000001, RMU_CO8489367.1_G000001, RMU_SC0000047.1_G000011, RMU_SC0000047.1_G000014, RMU_SC0005690.1_G000006, RMU_SC0006136.1_G000001, RMU_SC0000837.1_G000081, RMU_SC0022318.1_G000002, RMU_SC0029225.1_G000001, RMU_SC0001659.1_G000026, RMU_CO7985212.1_G000001, RMU_CO8157436.1_G000001, RMU_SC0003322.1_G000007, RMU_SC0003465.1_G000044, RMU_SSC0000190.1_G000009, RMU_CO8441413.1_G000001, RMU_CO8467185.1_G000001
